MapMan bin: Cell wall organisation > hemicellulose > xylan > biosynthesis > xylosyltransferase activities > xylosyltransferase (IRX14)
Species: Phyllostachys edulis
Database: MapMan bin assignment (PLAZA 5.0)
Identifier: 21.2.2.1.3.3
Parent bin: Cell wall organisation > hemicellulose > xylan > biosynthesis > xylosyltransferase activities

Genes assigned to this bin (4):
- PH02Gene08988
- PH02Gene45587
- PH02Gene00471
- PH02Gene37058
